(R)-pantothenate biosynthesis in Aspergillus ellipticus CBS 707.79

Class: Cofactor biosynthesis. Proteins placed by automatic annotation (unreviewed entries).

Sub-pathway: (R)-pantoate from 3-methyl-2-oxobutanoate
Step 1 of 2: 3-methyl-2-oxobutanoate hydroxymethyltransferase (EC 2.1.2.11). Genes: BO71DRAFT_434942 (A0A319CVJ3), BO71DRAFT_401523 (A0A319D208)
  (6R)-5,10-methylene-5,6,7,8-tetrahydrofolate + 3-methyl-2-oxobutanoate + H2O = 2-dehydropantoate + (6S)-5,6,7,8-tetrahydrofolate [RHEA:11824]

Sub-pathway: (R)-pantothenate from (R)-pantoate and beta-alanine
Step 1 of 1: pantoate--beta-alanine ligase (AMP-forming) (EC 6.3.2.1). Genes: BO71DRAFT_487575 (A0A319DFM0)
  (R)-pantoate + beta-alanine + ATP = (R)-pantothenate + AMP + diphosphate + H(+) [RHEA:10912]
